Organism: Eucalyptus grandis
Source: MapMan bin assignment (PLAZA 5.0)

Genes assigned to this bin (2):
- Eucgr.J02809
- LOC104450985 (probable GTP diphosphokinase RSH3, chloroplastic)

MapMan bin: Multi-process regulation > ppGpp (hyperphosphorylated guanylate) signalling > bifunctional ppGpp synthetase and hydrolase (RSH)
Identifier: 27.13.2
Parent bin: Multi-process regulation > ppGpp (hyperphosphorylated guanylate) signalling
